Glucosinolate biosynthesis - Musa acuminata (dessert banana)
KEGG pathway mus00966
Organism: Musa acuminata (dessert banana) (Eukaryotes > Plants > Monocots > Banana family)
The steps and any description are KEGG's general ones. This genome's genes are matched to them by orthology.
Class: Metabolism > Biosynthesis of other secondary metabolites

## Reactions
  L-Leucine <=> 4-Methyl-2-oxopentanoate. L-Leucine + 2-Oxoglutarate <=> 4-Methyl-2-oxopentanoate + L-Glutamate (R01090, EC 2.6.1.42). Catalysed by branched-chain amino acid aminotransferase: 103993814, 103978344, 103996185, 103978345.
  L-Valine <=> 3-Methyl-2-oxobutanoic acid. L-Valine + 2-Oxoglutarate <=> 3-Methyl-2-oxobutanoic acid + L-Glutamate (R01214, EC 2.6.1.42). Catalysed by branched-chain amino acid aminotransferase: 103993814, 103978344, 103996185, 103978345.
  L-Isoleucine <=> (S)-3-Methyl-2-oxopentanoic acid. L-Isoleucine + 2-Oxoglutarate <=> (S)-3-Methyl-2-oxopentanoic acid + L-Glutamate (R02199, EC 2.6.1.42). Catalysed by branched-chain amino acid aminotransferase: 103993814, 103978344, 103996185, 103978345.
  2-(2'-Methylthio)ethylmalic acid <=> 3-(2'-Methylthio)ethylmalic acid (R08620, EC 4.2.1.170). Catalysed by 3-isopropylmalate/(R)-2-methylmalate dehydratase large subunit: 103976571.
  2-Oxo-5-methylthiopentanoic acid <=> Homomethionine. 2-Oxo-5-methylthiopentanoic acid + L-Amino acid <=> Homomethionine + 2-Oxo acid (R08622, EC 2.6.1.-). Catalysed by branched-chain amino acid aminotransferase: 103993814, 103978344, 103996185, 103978345.
  2-(3'-Methylthio)propylmalic acid <=> 3-(3'-Methylthio)propylmalic acid (R08624, EC 4.2.1.170). Catalysed by 3-isopropylmalate/(R)-2-methylmalate dehydratase large subunit: 103976571.
  2-Oxo-6-methylthiohexanoic acid <=> Dihomomethionine. 2-Oxo-6-methylthiohexanoic acid + L-Amino acid <=> Dihomomethionine + 2-Oxo acid (R08626, EC 2.6.1.-). Catalysed by branched-chain amino acid aminotransferase: 103993814, 103978344, 103996185, 103978345.
  2-(4'-Methylthio)butylmalic acid <=> 3-(4'-Methylthio)butylmalic acid (R08628, EC 4.2.1.170). Catalysed by 3-isopropylmalate/(R)-2-methylmalate dehydratase large subunit: 103976571.
  2-(5'-Methylthio)pentylmalic acid <=> 3-(5'-Methylthio)pentylmalic acid (R08634, EC 4.2.1.170). Catalysed by 3-isopropylmalate/(R)-2-methylmalate dehydratase large subunit: 103976571.
  2-(6'-Methylthio)hexylmalic acid <=> 3-(6'-Methylthio)hexylmalic acid (R08641, EC 4.2.1.170). Catalysed by 3-isopropylmalate/(R)-2-methylmalate dehydratase large subunit: 103976571.
  2-(7'-Methylthio)heptylmalic acid <=> 3-(7'-Methylthio)heptylmalic acid (R08645, EC 4.2.1.170). Catalysed by 3-isopropylmalate/(R)-2-methylmalate dehydratase large subunit: 103976571.
